L-ascorbate biosynthesis in Streptosporangium saharense

Class: Cofactor biosynthesis. Proteins placed by automatic annotation (unreviewed entries).

Other members. Genes: FHS44_003514 (A0A7W7VN24)
